ABA biosynthesis and mediated signaling

Organism: Selaginella moellendorffii
Source: Plant Reactome R-SMO-3899368

Inferred computationally, by protein orthology, from the curated rice pathway; names of forms and residue numbers follow that pathway's proteins.

Parent pathway: Hormone signaling, transport, and metabolism
Sub-pathways:
- Abscisic acid biosynthesis
- Abscisic acid (ABA) mediated signaling

Members (sub-pathways included) (15): ABI1A-1, ABI1A-2, ABI1B-2, ABI1C-1, AO1-2, AO1B-2, AO2-1, AO2-2, LOC9639376, LOC9656468, LOC9657648, LOC9658335, LOC9661039, OST2-1, OST2-2